Pathway: Phenylalanine, tyrosine and tryptophan biosynthesis - Paenibacillus macerans
KEGG pathway pmae00400
Organism: Paenibacillus macerans (Prokaryotes > Bacteria > Bacilli > Paenibacillus)
Genes are placed on KEGG's reference pathway by orthology. The organism may not use every step.
Only part of this genome's gene assignments is listed here.
Class: Metabolism > Amino acid metabolism

[Shikimate pathway, phosphoenolpyruvate + erythrose-4P => chorismate (module M00022, complete in this genome)]
Step 1: Phosphoenolpyruvate + D-Erythrose 4-phosphate => 2-Dehydro-3-deoxy-D-arabino-heptonate 7-phosphate. Phosphoenolpyruvate + D-Erythrose 4-phosphate + H2O <=> 2-Dehydro-3-deoxy-D-arabino-heptonate 7-phosphate + Orthophosphate (R01826, EC 2.5.1.54). Catalysed by 3-deoxy-7-phosphoheptulonate synthase: aroF (LMZ02_14245); 3-deoxy-7-phosphoheptulonate synthase / chorismate mutase: LMZ02_23955.
Step 2: 2-Dehydro-3-deoxy-D-arabino-heptonate 7-phosphate => 3-Dehydroquinate. 2-Dehydro-3-deoxy-D-arabino-heptonate 7-phosphate <=> 3-Dehydroquinate + Orthophosphate (R03083, EC 4.2.3.4). Catalysed by 3-dehydroquinate synthase: aroB (LMZ02_24570).
Step 3: 3-Dehydroquinate <=> 3-Dehydroshikimate. 3-Dehydroquinate <=> 3-Dehydroshikimate + H2O (R03084, EC 4.2.1.10). Catalysed by 3-dehydroquinate dehydratase II: aroQ (LMZ02_25280).
Step 4: 3-Dehydroshikimate <=> Shikimate. Shikimate + NADP+ <=> 3-Dehydroshikimate + NADPH + H+ (R02413, EC 1.1.1.25). Catalysed by shikimate dehydrogenase: aroE (LMZ02_27405).
Step 5: Shikimate => Shikimate 3-phosphate. Reaction R02412.
Step 6: Shikimate 3-phosphate <=> 5-O-(1-Carboxyvinyl)-3-phosphoshikimate. Phosphoenolpyruvate + Shikimate 3-phosphate <=> Orthophosphate + 5-O-(1-Carboxyvinyl)-3-phosphoshikimate (R03460, EC 2.5.1.19). Catalysed by 3-phosphoshikimate 1-carboxyvinyltransferase: aroA (LMZ02_08675), aroA (LMZ02_25890).
Step 7: 5-O-(1-Carboxyvinyl)-3-phosphoshikimate => Chorismate. 5-O-(1-Carboxyvinyl)-3-phosphoshikimate <=> Chorismate + Orthophosphate (R01714, EC 4.2.3.5). Catalysed by chorismate synthase: aroC (LMZ02_24575).

[Phenylalanine biosynthesis, chorismate => phenylpyruvate => phenylalanine (module M00024, partly present)]
Step 1: Chorismate <=> Prephenate (R01715, EC 5.4.99.5). Catalysed by chorismate mutase: aroH (LMZ02_24565); chorismate mutase: LMZ02_29280; 3-deoxy-7-phosphoheptulonate synthase / chorismate mutase: LMZ02_23955.
Step 2: Prephenate => Phenylpyruvate. Prephenate <=> Phenylpyruvate + H2O + CO2 (R01373, EC 4.2.1.51). Catalysed by prephenate dehydratase: pheA (LMZ02_29260).
Step 3: Phenylpyruvate <=> L-Phenylalanine. L-Phenylalanine + 2-Oxoglutarate <=> Phenylpyruvate + L-Glutamate (R00694, EC 2.6.1.9). Catalysed by histidinol-phosphate aminotransferase: hisC (LMZ02_24530).

[Further reactions]
- Chorismate => Anthranilate. Chorismate + Ammonia <=> Anthranilate + Pyruvate + H2O (R00985, EC 4.1.3.27). Catalysed by anthranilate synthase component I: trpE (LMZ02_24560).
- Chorismate => Anthranilate. Chorismate + L-Glutamine <=> Anthranilate + Pyruvate + L-Glutamate (R00986, EC 4.1.3.27). Catalysed by anthranilate synthase component I: trpE.
- Anthranilate <=> N-(5-Phospho-D-ribosyl)anthranilate. N-(5-Phospho-D-ribosyl)anthranilate + Diphosphate <=> Anthranilate + 5-Phospho-alpha-D-ribose 1-diphosphate (R01073, EC 2.4.2.18). Catalysed by anthranilate phosphoribosyltransferase: trpD (LMZ02_24555).
- 1-(2-Carboxyphenylamino)-1-deoxy-D-ribulose 5-phosphate <=> Indoleglycerol phosphate. 1-(2-Carboxyphenylamino)-1-deoxy-D-ribulose 5-phosphate <=> Indoleglycerol phosphate + CO2 + H2O (R03508, EC 4.1.1.48). Catalysed by indole-3-glycerol phosphate synthase: trpC (LMZ02_24550).
- Indoleglycerol phosphate <=> L-Tryptophan. L-Serine + Indoleglycerol phosphate <=> L-Tryptophan + D-Glyceraldehyde 3-phosphate + H2O (R02722, EC 4.2.1.20). Catalysed by tryptophan synthase alpha chain: trpA (LMZ02_24535); tryptophan synthase beta chain: trpB (LMZ02_24540).
- 3-(4-Hydroxyphenyl)pyruvate <=> L-Tyrosine. L-Tyrosine + 2-Oxoglutarate <=> 3-(4-Hydroxyphenyl)pyruvate + L-Glutamate (R00734, EC 2.6.1.9). Catalysed by histidinol-phosphate aminotransferase: hisC.
- L-Arogenate => L-Phenylalanine. L-Arogenate <=> L-Phenylalanine + H2O + CO2 (R00691, EC 4.2.1.51). Catalysed by prephenate dehydratase: pheA.
- Indoleglycerol phosphate <=> Indole. Indoleglycerol phosphate <=> Indole + D-Glyceraldehyde 3-phosphate (R02340, EC 4.2.1.20). Catalysed by tryptophan synthase alpha chain: trpA; tryptophan synthase beta chain: trpB.
- Indole => L-Tryptophan. L-Serine + Indole <=> L-Tryptophan + H2O (R00674, EC 4.2.1.20). Catalysed by tryptophan synthase alpha chain: trpA; tryptophan synthase beta chain: trpB.

[Modules complete in this genome]
- Shikimate pathway, phosphoenolpyruvate + erythrose-4P => chorismate (M00022)
